Organism: Metarhizium brunneum. Proteins placed by automatic annotation (unreviewed entries).

Member: molybdopterin synthase (EC 2.8.1.12). Genes: cnxH (G6M90_00g061070, A0A7D5YZ45)
  2 [molybdopterin-synthase sulfur-carrier protein]-C-terminal-Gly-aminoethanethioate + cyclic pyranopterin phosphate + H2O = molybdopterin + 2 [molybdopterin-synthase sulfur-carrier protein]-C-terminal Gly-Gly + 2 H(+) [RHEA:26333]
Member: molybdopterin molybdotransferase (EC 2.10.1.1); molybdopterin adenylyltransferase (EC 2.7.7.75). Genes: GPHN (G6M90_00g006900, A0A7D5UQR8)
  adenylyl-molybdopterin + molybdate = Mo-molybdopterin + AMP + H(+) [RHEA:35047]
  molybdopterin + ATP + H(+) = adenylyl-molybdopterin + diphosphate [RHEA:31331]
Member: molybdopterin-synthase adenylyltransferase (EC 2.7.7.80); molybdopterin synthase sulfurtransferase (EC 2.8.1.11). Genes: UBA4 (G6M90_00g019530, A0A7D5YMJ7)
  [molybdopterin-synthase sulfur-carrier protein]-C-terminal Gly-Gly + ATP + H(+) = [molybdopterin-synthase sulfur-carrier protein]-C-terminal Gly-Gly-AMP + diphosphate [RHEA:43616]
  [molybdopterin-synthase sulfur-carrier protein]-C-terminal Gly-Gly-AMP + S-sulfanyl-L-cysteinyl-[cysteine desulfurase] + AH2 = [molybdopterin-synthase sulfur-carrier protein]-C-terminal-Gly-aminoethanethioate + L-cysteinyl-[cysteine desulfurase] + A + AMP + 2 H(+) [RHEA:48612]
Member: cyclic pyranopterin monophosphate synthase (EC 4.6.1.17). Genes: moaC (G6M90_00g013030, A0A7D5Z1C3)
  (8S)-3',8-cyclo-7,8-dihydroguanosine 5'-triphosphate = cyclic pyranopterin phosphate + diphosphate [RHEA:49580]
Other members. Genes: cnxG (G6M90_00g099400, A0A7D5Z9M1)

Pathway: molybdopterin biosynthesis (cofactor biosynthesis) in Metarhizium brunneum.
